Pectin degradation in Allostreptomyces psammosilenae

Class: Glycan metabolism. Proteins placed by automatic annotation (unreviewed entries).

Sub-pathway: 2-dehydro-3-deoxy-D-gluconate from pectin
Step 4 of 5: 5-dehydro-4-deoxy-D-glucuronate isomerase (EC 5.3.1.17). Genes: kduI (FHU37_003550, A0A852ZXV5)
  5-dehydro-4-deoxy-D-glucuronate = 3-deoxy-D-glycero-2,5-hexodiulosonate [RHEA:23896]
